C21-steroid hormone metabolism in Eudyptes chrysocome

Class: Lipid metabolism. Proteins placed by automatic annotation (unreviewed entries).

Member: cholesterol monooxygenase (side-chain-cleaving) (EC 1.14.15.6). Genes: cyp11a1_0 (FQV12_0013153, A0A8J4KN47), cyp11a1_1 (FQV12_0013154, A0A8J4NT96)
  6 reduced [adrenodoxin] + cholesterol + 3 O2 + 6 H(+) = 4-methylpentanal + pregnenolone + 6 oxidized [adrenodoxin] + 4 H2O [RHEA:35739]
